MapMan bin: Chromatin organisation > post-translational histone modification > histone phosphorylation
Species: Quercus lobata
Database: MapMan bin assignment (PLAZA 5.0)
Identifier: 12.3.5
Parent bin: Chromatin organisation > post-translational histone modification
Child terms with annotated genes: Chromatin organisation > post-translational histone modification > histone phosphorylation > protein kinase (AURORA) (3); Chromatin organisation > post-translational histone modification > histone phosphorylation > protein kinase (MLK) (6); Chromatin organisation > post-translational histone modification > histone phosphorylation > protein kinase (Haspin) (1)

Chromatin organisation > post-translational histone modification > histone phosphorylation > protein kinase (AURORA) (3):
AUR1, LOC115991723, AUR3

Chromatin organisation > post-translational histone modification > histone phosphorylation > protein kinase (MLK) (6):
LOC115952710, LOC115971096, LOC115976954, LOC115978039, LOC115991792, QL04p041546

Chromatin organisation > post-translational histone modification > histone phosphorylation > protein kinase (Haspin) (1):
HASPIN
